One subsystem of EMBL GEMs Actinospica robiniae DSM 44927, a genome-scale metabolic model of Actinospica robiniae DSM 44927: 8 reactions and 9 genes.
The model file names no subsystems; reactions are grouped by the subsystem or pathway that their identifiers have in BiGG, VMH, KEGG or MetaCyc, so a group may be only a fragment of its pathway.

1. 4 hydroxybenzoate NADPHoxygen oxidoreductase  3 hydroxylating, EC 1.14.13.33
   4-Hydroxybenzoate + H+ + NADPH + O2 => H2O + NADP+ + 3,4-Dihydroxybenzoate  (cytosol)
   Genes: WP_034270287.1

2. Protocatechuate 3 4 dioxygenase, EC 1.13.11.3
   O2 + 3,4-Dihydroxybenzoate => 2 H+ + Cis,cis-Butadiene-1,2,4-tricarboxylate  (cytosol)
   Genes: WP_034270279.1 and WP_034270282.1

3. MUCCY kt, EC 5.5.1.2
   H+ + Cis,cis-Butadiene-1,2,4-tricarboxylate => 4-Carboxymuconolactone  (cytosol)
   Genes: WP_051451890.1

4. 4CMLCL kt, EC 4.1.1.44
   H+ + 4-Carboxymuconolactone => CO2 + 5-Oxo-4,5-dihydrofuran-2-acetate  (cytosol)
   Genes: WP_034270284.1

5. 3-oxoadipate enol-lactone hydrolase, EC 3.1.1.24
   H2O + 5-Oxo-4,5-dihydrofuran-2-acetate => H+ + 3-Oxoadipate  (cytosol)
   Genes: WP_034270284.1 or WP_084316302.1

6. 3-oxoadipate CoA-transferase, EC 2.8.3.6
   Succinyl-CoA + 3-Oxoadipate => 3-Oxoadipyl-CoA + Succinate  (cytosol)

7. VanillinNAD oxidoreductase, EC 1.2.1.67
   H2O + NAD+ + Vanillin => 2 H+ + NADH + Vanillate  (cytosol)
   Genes: WP_051452586.1

8. Vanillateoxygen oxidoreductase  demethylating, EC 1.14.13.82
   H+ + NADH + O2 + Vanillate => Formaldehyde + H2O + NAD+ + 3,4-Dihydroxybenzoate  (cytosol)
   Genes: WP_034271074.1 and WP_034278602.1

Genes: WP_034270284.1, WP_034270287.1, WP_051451890.1, WP_084316302.1, WP_034270279.1, WP_034270282.1, WP_051452586.1, WP_034271074.1, WP_034278602.1

Subsystem: Aromatic Compounds Degradation, B Ketoadipate pathway